Organism: Nonlabens tegetincola. Proteins placed by automatic annotation (unreviewed entries).

Sub-pathway: carbamoyl phosphate from bicarbonate
Step 1 of 1: carbamoyl-phosphate synthase (glutamine-hydrolyzing) (EC 6.3.5.5). Genes: carA (JCM19294_1382, A0A090QPA6)
  hydrogencarbonate + L-glutamine + 2 ATP + H2O = carbamoyl phosphate + L-glutamate + 2 ADP + phosphate + 2 H(+) [RHEA:18633]
  L-glutamine + H2O = L-glutamate + NH4(+) [RHEA:15889]

Pathway: L-arginine biosynthesis (amino-acid biosynthesis) in Nonlabens tegetincola.
